Aminobenzoate degradation in Anaerotruncus sp. CAG:528 (metagenomic species pangenome msp_0569)
Subsystem of Gut microbiome atlas model msp_0569, a genome-scale metabolic model of Anaerotruncus sp. CAG:528 (metagenomic species pangenome msp_0569). It holds 3 reactions.
The model file names no subsystems; reactions are grouped by the subsystem or pathway that their identifiers have in BiGG, VMH, KEGG or MetaCyc, so a group may be only a fragment of its pathway.

1. Benzoyl phosphate phosphohydrolase, EC 3.6.1.7
   H2O + Benzoyl phosphate => Phosphate + 2 H+ + Benzoate  (cytosol)

2. 4-Nitrophenyl phosphate phosphohydrolase, EC 3.1.3.1, 3.1.3.2, 3.1.3.41
   H2O + 4-Nitrophenyl phosphate => Phosphate + H+ + PNP  (cytosol)

3. Acylamide aminohydrolase, EC 3.5.1.4
   H2O + Benzamide => NH3 + Benzoate  (cytosol)